Pathway: Cyanoamino acid metabolism - Gynuella sunshinyii
KEGG pathway gsn00460
Organism: Gynuella sunshinyii (Prokaryotes > Bacteria > other Gammaproteobacteria > Gynuella)
Derived from the reference map by orthology, which does not show that the pathway is active here.
Class: Metabolism > Metabolism of other amino acids

## Reactions
alpha-Aminopropiononitrile => Alanine. alpha-Aminopropiononitrile + 2 H2O <=> Alanine + Ammonia (R03542, EC 3.5.5.1). Catalysed by nitrilase: YC6258_01023.
gamma-Amino-gamma-cyanobutanoate => Glutamate. gamma-Amino-gamma-cyanobutanoate + 2 H2O <=> Glutamate + Ammonia (R01887, EC 3.5.5.1). Catalysed by nitrilase: YC6258_01023.
L-Asparagine => L-Aspartate. L-Asparagine + H2O <=> L-Aspartate + Ammonia (R00485, EC 3.5.1.1). Catalysed by L-asparaginase: YC6258_00133, YC6258_04708; L-asparaginase / beta-aspartyl-peptidase: YC6258_00020.
3-Cyano-L-alanine => gamma-Glutamyl-beta-cyanoalanine. 3-Cyano-L-alanine + L-Glutamate <=> gamma-Glutamyl-beta-cyanoalanine + H2O (R03970, EC 2.3.2.2). Catalysed by gamma-glutamyltranspeptidase / glutathione hydrolase: YC6258_02309.
3-Aminopropiononitrile => gamma-Glutamyl-beta-aminopropiononitrile. 3-Aminopropiononitrile + L-Glutamate <=> gamma-Glutamyl-beta-aminopropiononitrile + H2O (R03971, EC 2.3.2.2). Catalysed by gamma-glutamyltranspeptidase / glutathione hydrolase: YC6258_02309.
Dhurrin => (S)-4-Hydroxymandelonitrile. Dhurrin + H2O <=> (S)-4-Hydroxymandelonitrile + beta-D-Glucose (R10035, EC 3.2.1.21). Catalysed by beta-glucosidase: YC6258_00326, YC6258_01587, YC6258_03584; beta-glucosidase: YC6258_00217, YC6258_02296.
Glycine <=> L-Serine. 5,10-Methylenetetrahydrofolate + Glycine + H2O <=> Tetrahydrofolate + L-Serine (R00945, EC 2.1.2.1). Catalysed by glycine hydroxymethyltransferase: YC6258_05257.
Prunasin => Mandelonitrile. Prunasin + H2O <=> Mandelonitrile + D-Glucose (R02558, EC 3.2.1.21). Catalysed by beta-glucosidase: YC6258_00326, YC6258_01587, YC6258_03584; beta-glucosidase: YC6258_00217, YC6258_02296.
Amygdalin => Prunasin. Prunasin + D-Glucose <=> Amygdalin + H2O (R02985, EC 3.2.1.21). Catalysed by beta-glucosidase: YC6258_00326, YC6258_01587, YC6258_03584; beta-glucosidase: YC6258_00217, YC6258_02296.
Lotaustralin => (2R)-2-Hydroxy-2-methylbutanenitrile. Lotaustralin + H2O <=> (2R)-2-Hydroxy-2-methylbutanenitrile + beta-D-Glucose (R10039, EC 3.2.1.21). Catalysed by beta-glucosidase: YC6258_00326, YC6258_01587, YC6258_03584; beta-glucosidase: YC6258_00217, YC6258_02296.
Linamarin => Acetone cyanohydrin. Linamarin + H2O <=> Acetone cyanohydrin + beta-D-Glucose (R10040, EC 3.2.1.21). Catalysed by beta-glucosidase: YC6258_00326, YC6258_01587, YC6258_03584; beta-glucosidase: YC6258_00217, YC6258_02296.
